Pathway: Pyruvate metabolism - Staphylococcus lugdunensis HKU09-01
KEGG pathway slg00620
Organism: Staphylococcus lugdunensis HKU09-01 (Prokaryotes > Bacteria > Bacilli > Staphylococcus)
Derived from the reference map by orthology, which does not show that the pathway is active here.
Class: Metabolism > Carbohydrate metabolism

## Pyruvate oxidation, pyruvate => acetyl-CoA (module M00307, complete in this genome)
1. Pyruvate + Thiamin diphosphate => 2-(alpha-Hydroxyethyl)thiamine diphosphate. Pyruvate + Thiamin diphosphate <=> 2-(alpha-Hydroxyethyl)thiamine diphosphate + CO2 (R00014, EC 1.2.4.1). Catalysed by pyruvate dehydrogenase E1 component subunit alpha: SLGD_01782; pyruvate dehydrogenase E1 component subunit beta: SLGD_01781.
2. 2-(alpha-Hydroxyethyl)thiamine diphosphate + Enzyme N6-(lipoyl)lysine <=> [Dihydrolipoyllysine-residue acetyltransferase] S-acetyldihydrolipoyllysine + Thiamin diphosphate (R03270, EC 1.2.4.1). Catalysed by pyruvate dehydrogenase E1 component subunit alpha: SLGD_01782; pyruvate dehydrogenase E1 component subunit beta: SLGD_01781.
3. [Dihydrolipoyllysine-residue acetyltransferase] S-acetyldihydrolipoyllysine <=> Acetyl-CoA + Enzyme N6-(dihydrolipoyl)lysine. Acetyl-CoA + Enzyme N6-(dihydrolipoyl)lysine <=> CoA + [Dihydrolipoyllysine-residue acetyltransferase] S-acetyldihydrolipoyllysine (R02569, EC 2.3.1.12). Catalysed by pyruvate dehydrogenase E2 component (dihydrolipoyllysine-residue acetyltransferase): SLGD_00232, SLGD_01780.
Alternative to steps 1-3: Pyruvate => Acetyl-CoA. Pyruvate + CoA + NAD+ <=> Acetyl-CoA + CO2 + NADH + H+ (R00209, EC 1.2.1.104). Catalysed by pyruvate dehydrogenase E1 component subunit alpha: SLGD_01782; pyruvate dehydrogenase E1 component subunit beta: SLGD_01781; dihydrolipoyl dehydrogenase: SLGD_00229, SLGD_00513, SLGD_01397, SLGD_01779; pyruvate dehydrogenase E2 component (dihydrolipoyllysine-residue acetyltransferase): SLGD_00232, SLGD_01780. Alternatively: 2 Reduced ferredoxin + Acetyl-CoA + CO2 + 2 H+ <=> 2 Oxidized ferredoxin + Pyruvate + CoA (R01196, EC 1.2.7.11). Catalysed by 2-oxoglutarate/2-oxoacid ferredoxin oxidoreductase subunit alpha: SLGD_01605; 2-oxoglutarate/2-oxoacid ferredoxin oxidoreductase subunit beta: SLGD_01604.
4. Enzyme N6-(dihydrolipoyl)lysine <=> Enzyme N6-(lipoyl)lysine. Enzyme N6-(dihydrolipoyl)lysine + NAD+ <=> Enzyme N6-(lipoyl)lysine + NADH + H+ (R07618, EC 1.8.1.4). Catalysed by dihydrolipoyl dehydrogenase: SLGD_00229, SLGD_00513, SLGD_01397, SLGD_01779.

## Phosphate acetyltransferase-acetate kinase pathway, acetyl-CoA => acetate (module M00579, complete in this genome)
1. Acetyl-CoA <=> Acetyl phosphate. Acetyl-CoA + Orthophosphate <=> CoA + Acetyl phosphate (R00230, EC 2.3.1.8). Catalysed by phosphate acetyltransferase: SLGD_02297.
2. Acetyl phosphate <=> Acetate. ATP + Acetate <=> ADP + Acetyl phosphate (R00315, EC 2.7.2.1). Catalysed by acetate kinase: SLGD_01219.

## Further reactions
Pyruvate <=> Phosphoenolpyruvate. ATP + Pyruvate + Orthophosphate <=> AMP + Phosphoenolpyruvate + Diphosphate (R00206, EC 2.7.9.1). Catalysed by pyruvate, orthophosphate dikinase: SLGD_00377.
Oxaloacetate <=> (S)-Malate. (S)-Malate + NAD+ <=> Oxaloacetate + NADH + H+ (R00342, EC 1.1.1.37). Catalysed by malate dehydrogenase: SLGD_02139.
Phosphoenolpyruvate => Pyruvate. ATP + Pyruvate <=> ADP + Phosphoenolpyruvate (R00200, EC 2.7.1.40). Catalysed by pyruvate kinase: SLGD_01232.
Pyruvate => Acetyl phosphate. Pyruvate + Orthophosphate + Oxygen <=> Acetyl phosphate + Hydrogen peroxide + CO2 (R00207, EC 1.2.3.3). Catalysed by pyruvate oxidase: SLGD_00454.
Acetyl phosphate => Acetate. Acetyl phosphate + H2O <=> Acetate + Orthophosphate (R00317, EC 3.6.1.7). Catalysed by acylphosphatase: SLGD_01498.
Acetyl-CoA + Formate <=> Pyruvate. Acetyl-CoA + Formate <=> CoA + Pyruvate (R00212, EC 2.3.1.54). Catalysed by formate C-acetyltransferase: SLGD_00171.
Acetate <=> Acetyl adenylate. ATP + Acetate <=> Diphosphate + Acetyl adenylate (R00316, EC 6.2.1.1). Catalysed by acetyl-CoA synthetase: SLGD_00376, SLGD_01199.
Acetyl adenylate <=> Acetyl-CoA. Acetyl adenylate + CoA <=> AMP + Acetyl-CoA (R00236, EC 6.2.1.1). Catalysed by acetyl-CoA synthetase: SLGD_00376, SLGD_01199.
Acetyl-CoA => Acetoacetyl-CoA. 2 Acetyl-CoA <=> CoA + Acetoacetyl-CoA (R00238, EC 2.3.1.9). Catalysed by acetyl-CoA C-acetyltransferase: SLGD_00447, SLGD_01667.
(S)-Malate <=> Pyruvate. (S)-Malate + NAD+ <=> Pyruvate + CO2 + NADH + H+ (R00214, EC 1.1.1.38). Catalysed by malate dehydrogenase (oxaloacetate-decarboxylating): SLGD_01228.
Pyruvate => Oxaloacetate. ATP + Pyruvate + HCO3- <=> ADP + Orthophosphate + Oxaloacetate (R00344, EC 6.4.1.1). Catalysed by pyruvate carboxylase: SLGD_01760.
Acetyl-CoA => Malonyl-CoA. ATP + Acetyl-CoA + HCO3- <=> ADP + Orthophosphate + Malonyl-CoA (R00742, EC 6.4.1.2). Catalysed by acetyl-CoA carboxylase, biotin carboxylase subunit: SLGD_01313, SLGD_01388; acetyl-CoA carboxylase carboxyl transferase subunit alpha: SLGD_01230; acetyl-CoA carboxylase carboxyl transferase subunit beta: SLGD_01229; acetyl-CoA carboxylase biotin carboxyl carrier protein: SLGD_01312, SLGD_01387.
Acetyl-CoA => alpha-Isopropylmalate. alpha-Isopropylmalate + CoA <=> Acetyl-CoA + 3-Methyl-2-oxobutanoic acid + H2O (R01213, EC 2.3.3.13). Catalysed by 2-isopropylmalate synthase: SLGD_00965.
(R)-Lactate <=> Pyruvate. (R)-Lactate + NAD+ <=> Pyruvate + NADH + H+ (R00704, EC 1.1.1.28). Catalysed by D-lactate dehydrogenase: SLGD_00428, SLGD_00476.
Oxaloacetate <=> Phosphoenolpyruvate. ATP + Oxaloacetate <=> ADP + Phosphoenolpyruvate + CO2 (R00341, EC 4.1.1.49). Catalysed by phosphoenolpyruvate carboxykinase (ATP): SLGD_01148.
Phosphoenolpyruvate => Pyruvate. Nucleoside triphosphate + Pyruvate <=> NDP + Phosphoenolpyruvate (R02320, EC 2.7.1.40). Catalysed by pyruvate kinase: SLGD_01232.
(S)-Malate <=> Fumarate. (S)-Malate <=> Fumarate + H2O (R01082, EC 4.2.1.2). Catalysed by fumarate hydratase, class II: SLGD_01110.
(S)-Malate <=> Oxaloacetate. (S)-Malate + FAD <=> Oxaloacetate + FADH2 (R01257, EC 1.1.5.4). Catalysed by malate dehydrogenase (quinone): SLGD_00379, SLGD_00674.
(S)-Lactate <=> Pyruvate. (S)-Lactate + NAD+ <=> Pyruvate + NADH + H+ (R00703, EC 1.1.1.27). Catalysed by L-lactate dehydrogenase: SLGD_00048, SLGD_00459.
Acetaldehyde <=> Acetate. Acetaldehyde + NAD+ + H2O <=> Acetate + NADH + H+ (R00710, EC 1.2.1.3). Catalysed by aldehyde dehydrogenase (NAD+): SLGD_00479, SLGD_00902.
Ethanol <=> Acetaldehyde. Ethanol + NAD+ <=> Acetaldehyde + NADH + H+ (R00754, EC 1.1.1.1). Catalysed by alcohol dehydrogenase, propanol-preferring: SLGD_02225.
(R)-S-Lactoylglutathione => (R)-Lactate. (R)-S-Lactoylglutathione + H2O <=> Glutathione + (R)-Lactate (R01736, EC 3.1.2.6). Catalysed by hydroxyacylglutathione hydrolase: SLGD_01370.

## Modules complete in this genome
Phosphate acetyltransferase-acetate kinase pathway, acetyl-CoA => acetate (M00579)
Pyruvate oxidation, pyruvate => acetyl-CoA (M00307)
